A KEGG organism pathway
Organism: Dactylosporangium fulvum (Prokaryotes > Bacteria > Actinomycetota > Dactylosporangium)
The steps and any description are KEGG's general ones. This genome's genes are matched to them by orthology.

[Reaction sequence 1 (genes listed for only part of it)]
(1) GTP => 2,5-Diamino-6-(5-phospho-D-ribosylamino)pyrimidin-4(3H)-one. GTP + 4 H2O <=> Formate + 2,5-Diamino-6-(5-phospho-D-ribosylamino)pyrimidin-4(3H)-one + 2 Orthophosphate (R00425, EC 3.5.4.25). Catalysed by 3,4-dihydroxy 2-butanone 4-phosphate synthase / GTP cyclohydrolase II: Dfulv_34490, Dfulv_36835.
(2) 2,5-Diamino-6-(5-phospho-D-ribosylamino)pyrimidin-4(3H)-one => 5-Amino-6-(5'-phosphoribosylamino)uracil. 2,5-Diamino-6-(5-phospho-D-ribosylamino)pyrimidin-4(3H)-one + H2O <=> 5-Amino-6-(5'-phosphoribosylamino)uracil + Ammonia (R03459, EC 3.5.4.26). Catalysed by diaminohydroxyphosphoribosylaminopyrimidine deaminase / 5-amino-6-(5-phosphoribosylamino)uracil reductase: ribD (Dfulv_36845).
(3) 5-Amino-6-(5'-phosphoribosylamino)uracil => 5-Amino-6-(5'-phospho-D-ribitylamino)uracil. 5-Amino-6-(5'-phospho-D-ribitylamino)uracil + NADP+ <=> 5-Amino-6-(5'-phosphoribosylamino)uracil + NADPH + H+ (R03458, EC 1.1.1.193). Catalysed by diaminohydroxyphosphoribosylaminopyrimidine deaminase / 5-amino-6-(5-phosphoribosylamino)uracil reductase: ribD.
(4) 5-Amino-6-(5'-phospho-D-ribitylamino)uracil => 5-Amino-6-(1-D-ribitylamino)uracil. Reaction R07280. No gene is listed for this step.
(5) New starting compound: D-Ribulose 5-phosphate => L-3,4-Dihydroxybutan-2-one 4-phosphate. D-Ribulose 5-phosphate <=> L-3,4-Dihydroxybutan-2-one 4-phosphate + Formate (R07281, EC 4.1.99.12). Catalysed by 3,4-dihydroxy 2-butanone 4-phosphate synthase / GTP cyclohydrolase II: Dfulv_34490, Dfulv_36835.
(6) 5-Amino-6-(1-D-ribitylamino)uracil + L-3,4-Dihydroxybutan-2-one 4-phosphate => 6,7-Dimethyl-8-(D-ribityl)lumazine. 5-Amino-6-(1-D-ribitylamino)uracil + L-3,4-Dihydroxybutan-2-one 4-phosphate <=> 6,7-Dimethyl-8-(D-ribityl)lumazine + 2 H2O + Orthophosphate (R04457, EC 2.5.1.78). Catalysed by 6,7-dimethyl-8-ribityllumazine synthase: ribH (Dfulv_36830).
(7) 6,7-Dimethyl-8-(D-ribityl)lumazine => Riboflavin. 2 6,7-Dimethyl-8-(D-ribityl)lumazine <=> Riboflavin + 5-Amino-6-(1-D-ribitylamino)uracil (R00066, EC 2.5.1.9). Catalysed by riboflavin synthase: Dfulv_36840.
(8) Riboflavin => FMN. ATP + Riboflavin <=> ADP + FMN (R00549, EC 2.7.1.26). Catalysed by riboflavin kinase / FMN adenylyltransferase: Dfulv_08110.
(9) FMN => FAD. ATP + FMN <=> Diphosphate + FAD (R00161, EC 2.7.7.2). Catalysed by riboflavin kinase / FMN adenylyltransferase: Dfulv_08110.

[Further reactions]
Reduced FMN => Dimethylbenzimidazole. Reduced FMN + Oxygen <=> Dimethylbenzimidazole + D-Erythrose 4-phosphate + H2O (R09083, EC 1.13.11.79). Catalysed by 5,6-dimethylbenzimidazole synthase: bluB (Dfulv_23215).
Dimethylallyl phosphate + Reduced FMN => Prenylated FMNH2. Dimethylallyl phosphate + Reduced FMN <=> Prenylated FMNH2 + Orthophosphate (R11225, EC 2.5.1.129). Catalysed by flavin prenyltransferase: Dfulv_00765.
FMN => Reduced FMN. Reduced FMN + NADP+ <=> FMN + NADPH + H+ (R05706, EC 1.5.1.38). Catalysed by FMN reductase: Dfulv_09085, Dfulv_30165, Dfulv_35235.

The pathway described above: Riboflavin metabolism - Dactylosporangium fulvum
KEGG pathway dfu00740
Class: Metabolism > Metabolism of cofactors and vitamins
